A KEGG organism pathway
Organism: Weissella coleopterorum (Prokaryotes > Bacteria > Bacilli > Weissella)
Genes are placed on KEGG's reference pathway by orthology. The organism may not use every step.

Reactions
* 2-Oxoadipate => Glutaryl-CoA. 2-Oxoadipate + CoA + NAD+ <=> Glutaryl-CoA + CO2 + NADH + H+ (R01933, EC 1.2.1.-). Catalysed by dihydrolipoyl dehydrogenase: lpdA (G7084_05490).
* Acetoacetyl-CoA => Acetyl-CoA. 2 Acetyl-CoA <=> CoA + Acetoacetyl-CoA (R00238, EC 2.3.1.9). Catalysed by acetyl-CoA C-acetyltransferase: G7084_05240.

This pathway is Tryptophan metabolism - Weissella coleopterorum.
KEGG pathway wco00380
Class: Metabolism > Amino acid metabolism
